Arginine and proline metabolism in Knoellia subterranea KCTC 19937
Subsystem of EMBL GEMs Knoellia subterranea KCTC 19937, a genome-scale metabolic model of Knoellia subterranea KCTC 19937. It holds 33 reactions and 27 genes.
The model file names no subsystems; reactions are grouped by the subsystem or pathway that their identifiers have in BiGG, VMH, KEGG or MetaCyc, so a group may be only a fragment of its pathway.

1. Acetylornithine deacetylase, EC 3.5.1.16
   N2-Acetyl-L-ornithine + H2O → Acetate + Ornithine  (cytosol)
   Genes: WP_035903107.1

2. Ornithine carbamoyltransferase, EC 2.1.3.3
   Carbamoyl phosphate + Ornithine ⇌ L-Citrulline + H+ + Phosphate  (cytosol)
   Genes: WP_035901509.1

3. Argininosuccinate synthase, EC 6.3.4.5
   L-Aspartate + ATP + L-Citrulline → AMP + N(omega)-(L-Arginino)succinate + H+ + Diphosphate  (cytosol)
   Genes: WP_035901580.1

4. Argininosuccinate lyase, EC 4.3.2.1
   N(omega)-(L-Arginino)succinate ⇌ L-Arginine + Fumarate  (cytosol)
   Genes: WP_035901505.1 or WP_035901580.1

5. Ornithine cyclodeaminase, EC 4.3.1.12
   Ornithine → Ammonium + L-Proline  (cytosol)
   Genes: WP_035901730.1

6. Proline dehydrogenase, EC 1.5.99.8
   FAD + L-Proline → 1-Pyrroline-5-carboxylate + FADH2 + H+  (cytosol)
   Genes: WP_035903727.1

7. 1-pyrroline-5-carboxylate dehydrogenase, EC 1.5.1.12
   1-Pyrroline-5-carboxylate + 2 H2O + NAD+ → L-Glutamate + H+ + NADH  (cytosol)
   Genes: WP_035905898.1

8. N-acetylglutamate synthase, EC 2.3.1.1
   Acetyl-CoA + L-Glutamate → N-Acetyl-L-glutamate + CoA + H+  (cytosol)
   Genes: WP_035901513.1 or WP_084764279.1

9. Acetylglutamate kinase, EC 2.7.2.8
   N-Acetyl-L-glutamate + ATP → N-Acetyl-L-glutamyl 5-phosphate + ADP  (cytosol)
   Genes: WP_052111546.1

10. N-acetyl-g-glutamyl-phosphate reductase, EC 1.2.1.38
   N-Acetyl-L-glutamate 5-semialdehyde + NADP+ + Phosphate ⇌ N-Acetyl-L-glutamyl 5-phosphate + H+ + NADPH  (cytosol)
   Genes: WP_084763879.1

11. Acetylornithine transaminase, EC 2.6.1.11
   N2-Acetyl-L-ornithine + 2-Oxoglutarate ⇌ N-Acetyl-L-glutamate 5-semialdehyde + L-Glutamate  (cytosol)
   Genes: WP_035901510.1

12. N-acetylornithine deacetylase
   N-Acetyl-L-glutamate 5-semialdehyde + H2O → Acetate + L-Glutamate 5-semialdehyde  (cytosol)
   Genes: WP_035903107.1

13. L-glutamate 5-semialdehyde dehydratase (spontaneous)
   L-Glutamate 5-semialdehyde → 1-Pyrroline-5-carboxylate + H+ + H2O  (cytosol)
   Genes: none (spontaneous)

14. Pyrroline-5-carboxylate reductase, EC 1.5.1.2
   1-Pyrroline-5-carboxylate + 2 H+ + NADPH → NADP+ + L-Proline  (cytosol)
   Genes: WP_035903728.1

15. Pyrroline-5-carboxylate reductase(nadh), EC 1.5.99.8
   1-Pyrroline-5-carboxylate + 2 H+ + NADH → NAD+ + L-Proline  (cytosol)
   Genes: WP_035903728.1

16. Glutamate 5-kinase, EC 2.7.2.11
   ATP + L-Glutamate → ADP + L-Glutamate 5-phosphate  (cytosol)
   Genes: WP_035907321.1

17. Glutamate-5-semialdehyde dehydrogenase, EC 1.2.1.41
   L-Glutamate 5-phosphate + H+ + NADPH → L-Glutamate 5-semialdehyde + NADP+ + Phosphate  (cytosol)
   Genes: WP_035907367.1

18. Glutamate 5 semialdehyde dehydrogenase, EC 1.2.1.41
   L-Glutamate 5-phosphate + H+ + NADH → L-Glutamate 5-semialdehyde + NAD+ + Phosphate  (cytosol)
   Genes: WP_035907367.1

19. 2-keto-4-methylthiobutyrate transamination, EC 2.6.1.5, 2.6.1.57
   L-Glutamate + 2-keto-4-methylthiobutyrate → 2-Oxoglutarate + L-Methionine  (cytosol)
   Genes: WP_035903470.1

20. 4-aminobutyrate transaminase, EC 2.6.1.19
   4-Aminobutanoate + 2-Oxoglutarate → L-Glutamate + Succinic semialdehyde  (cytosol)
   Genes: WP_035904238.1

21. Succinate-semialdehyde dehydrogenase (NAD), EC 1.2.1.24
   H2O + NAD+ + Succinic semialdehyde → 2 H+ + NADH + Succinate  (cytosol)
   Genes: WP_035906168.1

22. Succinate-semialdehyde dehydrogenase (NADP), EC 1.2.1.79
   H2O + NADP+ + Succinic semialdehyde → 2 H+ + NADPH + Succinate  (cytosol)
   Genes: WP_035904640.1 or WP_035906168.1

23. Ornithine transaminase, EC 2.6.1.13
   2-Oxoglutarate + Ornithine → L-Glutamate + L-Glutamate 5-semialdehyde  (cytosol)
   Genes: WP_035907061.1

24. Putrescine Transaminase, EC 2.6.1.82
   2-Oxoglutarate + Putrescine → 4-Aminobutanal + L-Glutamate  (cytosol)

25. Aminobutyraldehyde dehydrogenase, EC 1.2.1.3
   4-Aminobutanal + H2O + NAD+ → 4-Aminobutanoate + 2 H+ + NADH  (cytosol)
   Genes: WP_035907540.1

26. Adenosylmethionine decarboxylase, EC 4.1.1.50
   S-Adenosyl-L-methionine + H+ → S-Adenosylmethioninamine + CO2  (cytosol)

27. Spermidine synthase, EC 2.5.1.16
   S-Adenosylmethioninamine + Putrescine → 5-Methylthioadenosine + H+ + Spermidine  (cytosol)

28. 5  methylthioadenosine phosphorylase, EC 2.4.2.28
   5-Methylthioadenosine + Phosphate → Adenine + 5-Methylthio-5-deoxy-D-ribose 1-phosphate  (cytosol)
   Genes: WP_084764290.1

29. 5-methylthioribose-1-phosphate isomerase, EC 5.3.1.23
   5-Methylthio-5-deoxy-D-ribose 1-phosphate ⇌ 5-Methylthio-5-deoxy-D-ribulose 1-phosphate  (cytosol)
   Genes: WP_035905492.1

30. 5-Methylthio-5-deoxy-D-ribulose 1-phosphate dehydratase, EC 4.2.1.109
   5-Methylthio-5-deoxy-D-ribulose 1-phosphate → H2O + 2,3-diketo-5-methylthio-1-phosphopentane  (cytosol)

31. 2,3-diketo-5-methylthio-1-phosphopentane degradation reaction
   3 H2O + 2 NAD+ + 2,3-diketo-5-methylthio-1-phosphopentane → Formate + 4 H+ + 2 NADH + Phosphate + 2-keto-4-methylthiobutyrate  (cytosol)

32. Aminopeptidase (pro-gly)
   H2O + L-Prolinylglycine → Glycine + L-Proline  (cytosol)
   Genes: WP_035902405.1 or WP_052111732.1

33. Carbamoyl-phosphate synthase (glutamine-hydrolysing), EC 6.3.5.5
   2 ATP + L-Glutamine + H2O + Bicarbonate → 2 ADP + Carbamoyl phosphate + L-Glutamate + 2 H+ + Phosphate  (cytosol)
   Genes: WP_035903273.1 or WP_084764067.1

Genes: WP_035904238.1, WP_035907540.1, WP_052111546.1, WP_035901513.1, WP_084764279.1, WP_035903107.1, WP_035901510.1, WP_084763879.1, WP_035902405.1, WP_052111732.1, WP_035901505.1, WP_035901580.1, WP_035903273.1, WP_084764067.1, WP_035907367.1, WP_035907321.1, WP_084764290.1, WP_035905492.1, WP_035901509.1, WP_035901730.1, WP_035907061.1, WP_035905898.1, WP_035903728.1, WP_035903727.1, WP_035906168.1, WP_035904640.1, WP_035903470.1